One subsystem of ecModel_batch (Yeast-Species-GEMs, ec_Eremothecium_sinecaudum_GEM), a genome-scale metabolic model of Eremothecium sinecaudum: 32 reactions and 12 genes.

reaction | equation | compartment | EC | gene rule | PMID
serine palmitotransferase | L-serine + palmitoyl-CoA → 3-ketosphinganine + CO2 + CoA | endoplasmic reticulum | 2.3.1.50 | (TSC3 [A0A0X8HVN2_9SACH] and LCB2 [A0A0X8HVG4_9SACH] and LCB1 [A0A109UZS8_9SACH]) or (LCB2 [A0A0X8HVG4_9SACH] and LCB1 [A0A109UZS8_9SACH]) | -
phosphatidylinositol 3-kinase (1-16:0, 2-16:1), vacuolar membrane | 1-phosphatidyl-1D-myo-inositol (1-16:0, 2-16:1) + ATP → H+ + ADP + 1-phosphatidyl-1D-myo-inositol 3-phosphate (1-16:0, 2-16:1) | vacuolar membrane | 2.7.1.137, 2.7.11.1 | VPS15 [A0A125RDW2_9SACH] and VPS34 [A0A0X8HTC5_9SACH] | -
phosphatidylinositol 3-kinase (1-16:1, 2-16:1), vacuolar membrane | ATP + 1-phosphatidyl-1D-myo-inositol (1-16:1, 2-16:1) → H+ + ADP + 1-phosphatidyl-1D-myo-inositol 3-phosphate (1-16:1, 2-16:1) | vacuolar membrane | 2.7.1.137, 2.7.11.1 | VPS15 [A0A125RDW2_9SACH] and VPS34 [A0A0X8HTC5_9SACH] | -
phosphatidylinositol 3-kinase (1-18:0, 2-16:1), vacuolar membrane | ATP + 1-phosphatidyl-1D-myo-inositol (1-18:0, 2-16:1) → H+ + ADP + 1-phosphatidyl-1D-myo-inositol 3-phosphate (1-18:0, 2-16:1) | vacuolar membrane | 2.7.1.137, 2.7.11.1 | VPS15 [A0A125RDW2_9SACH] and VPS34 [A0A0X8HTC5_9SACH] | -
phosphatidylinositol 3-kinase (1-18:1, 2-16:1), vacuolar membrane | ATP + 1-phosphatidyl-1D-myo-inositol (1-18:1, 2-16:1) → H+ + ADP + 1-phosphatidyl-1D-myo-inositol 3-phosphate (1-18:1, 2-16:1) | vacuolar membrane | 2.7.1.137, 2.7.11.1 | VPS15 [A0A125RDW2_9SACH] and VPS34 [A0A0X8HTC5_9SACH] | -
phosphatidylinositol 3-kinase (1-16:0, 2-18:1), vacuolar membrane | ATP + 1-phosphatidyl-1D-myo-inositol (1-16:0, 2-18:1) → H+ + ADP + 1-phosphatidyl-1D-myo-inositol 3-phosphate (1-16:0, 2-18:1) | vacuolar membrane | 2.7.1.137, 2.7.11.1 | VPS15 [A0A125RDW2_9SACH] and VPS34 [A0A0X8HTC5_9SACH] | -
phosphatidylinositol 3-kinase (1-16:1, 2-18:1), vacuolar membrane | ATP + 1-phosphatidyl-1D-myo-inositol (1-16:1, 2-18:1) → H+ + ADP + 1-phosphatidyl-1D-myo-inositol 3-phosphate (1-16:1, 2-18:1) | vacuolar membrane | 2.7.1.137, 2.7.11.1 | VPS15 [A0A125RDW2_9SACH] and VPS34 [A0A0X8HTC5_9SACH] | -
phosphatidylinositol 3-kinase (1-18:0, 2-18:1), vacuolar membrane | ATP + 1-phosphatidyl-1D-myo-inositol (1-18:0, 2-18:1) → H+ + ADP + 1-phosphatidyl-1D-myo-inositol 3-phosphate (1-18:0, 2-18:1) | vacuolar membrane | 2.7.1.137, 2.7.11.1 | VPS15 [A0A125RDW2_9SACH] and VPS34 [A0A0X8HTC5_9SACH] | -
phosphatidylinositol 3-kinase (1-18:1, 2-18:1), vacuolar membrane | ATP + 1-phosphatidyl-1D-myo-inositol (1-18:1, 2-18:1) → H+ + ADP + 1-phosphatidyl-1D-myo-inositol 3-phosphate (1-18:1, 2-18:1) | vacuolar membrane | 2.7.1.137, 2.7.11.1 | VPS15 [A0A125RDW2_9SACH] and VPS34 [A0A0X8HTC5_9SACH] | -
PI 3-P phosphatase (1-16:0, 2-16:1), cytoplasm | H2O + 1-phosphatidyl-1D-myo-inositol 3-phosphate (1-16:0, 2-16:1) → phosphate + 1-phosphatidyl-1D-myo-inositol (1-16:0, 2-16:1) | cytoplasm | 3.1.3.-, 3.1.3.36, 3.1.3.64 | YMR1 [A0A120K250_9SACH] or AW171_hschr31547 [A0A120K1T0_9SACH] or INP53 [YOR109W] | -
PI 3-P phosphatase (1-16:1, 2-16:1), cytoplasm | H2O + 1-phosphatidyl-1D-myo-inositol 3-phosphate (1-16:1, 2-16:1) → phosphate + 1-phosphatidyl-1D-myo-inositol (1-16:1, 2-16:1) | cytoplasm | 3.1.3.-, 3.1.3.36, 3.1.3.64 | YMR1 [A0A120K250_9SACH] or AW171_hschr31547 [A0A120K1T0_9SACH] or INP53 [YOR109W] | -
PI 3-P phosphatase (1-18:0, 2-16:1), cytoplasm | H2O + 1-phosphatidyl-1D-myo-inositol 3-phosphate (1-18:0, 2-16:1) → phosphate + 1-phosphatidyl-1D-myo-inositol (1-18:0, 2-16:1) | cytoplasm | 3.1.3.-, 3.1.3.36, 3.1.3.64 | YMR1 [A0A120K250_9SACH] or AW171_hschr31547 [A0A120K1T0_9SACH] or INP53 [YOR109W] | -
PI 3-P phosphatase (1-18:1, 2-16:1), cytoplasm | H2O + 1-phosphatidyl-1D-myo-inositol 3-phosphate (1-18:1, 2-16:1) → phosphate + 1-phosphatidyl-1D-myo-inositol (1-18:1, 2-16:1) | cytoplasm | 3.1.3.-, 3.1.3.36, 3.1.3.64 | YMR1 [A0A120K250_9SACH] or AW171_hschr31547 [A0A120K1T0_9SACH] or INP53 [YOR109W] | -
PI 3-P phosphatase (1-16:0, 2-18:1), cytoplasm | H2O + 1-phosphatidyl-1D-myo-inositol 3-phosphate (1-16:0, 2-18:1) → phosphate + 1-phosphatidyl-1D-myo-inositol (1-16:0, 2-18:1) | cytoplasm | 3.1.3.-, 3.1.3.36, 3.1.3.64 | YMR1 [A0A120K250_9SACH] or AW171_hschr31547 [A0A120K1T0_9SACH] or INP53 [YOR109W] | -
PI 3-P phosphatase (1-16:1, 2-18:1), cytoplasm | H2O + 1-phosphatidyl-1D-myo-inositol 3-phosphate (1-16:1, 2-18:1) → phosphate + 1-phosphatidyl-1D-myo-inositol (1-16:1, 2-18:1) | cytoplasm | 3.1.3.-, 3.1.3.36, 3.1.3.64 | YMR1 [A0A120K250_9SACH] or AW171_hschr31547 [A0A120K1T0_9SACH] or INP53 [YOR109W] | -
PI 3-P phosphatase (1-18:0, 2-18:1), cytoplasm | H2O + 1-phosphatidyl-1D-myo-inositol 3-phosphate (1-18:0, 2-18:1) → phosphate + 1-phosphatidyl-1D-myo-inositol (1-18:0, 2-18:1) | cytoplasm | 3.1.3.-, 3.1.3.36, 3.1.3.64 | YMR1 [A0A120K250_9SACH] or AW171_hschr31547 [A0A120K1T0_9SACH] or INP53 [YOR109W] | -
PI 3-P phosphatase (1-18:1, 2-18:1), cytoplasm | H2O + 1-phosphatidyl-1D-myo-inositol 3-phosphate (1-18:1, 2-18:1) → phosphate + 1-phosphatidyl-1D-myo-inositol (1-18:1, 2-18:1) | cytoplasm | 3.1.3.-, 3.1.3.36, 3.1.3.64 | YMR1 [A0A120K250_9SACH] or AW171_hschr31547 [A0A120K1T0_9SACH] or INP53 [YOR109W] | -
L-aspartate transport | H+ [vacuole] + L-asparagine [vacuole] → H+ [cytoplasm] + L-asparagine [cytoplasm] | several | - | AVT3 [YKL146W] or AVT4 [A0A109UY48_9SACH] | -
L-glutamine transport | H+ [vacuole] + L-glutamine [vacuole] → H+ [cytoplasm] + L-glutamine [cytoplasm] | several | - | AVT3 [YKL146W] or AVT4 [A0A109UY48_9SACH] | -
4PP-IP5 pyrophosphorylation to 4,5-PP2-IP4 (No1) | 4-diphospho-1D-myo-inositol pentakisphosphate + ATP + 2 H+ + 7.8468e-07 prot_A0A109UZY6 → 4,5-bis(diphospho)-1D-myo-inositol tetrakisphosphate + ADP + H2O | cytoplasm | - | KCS1 [A0A109UZY6_9SACH] | -
5-diphosphoinositol-1,2,3,4,6-pentakisphosphate synthase (No1) | ATP + H+ + myo-inositol hexakisphosphate + 7.8468e-07 prot_A0A109UZY6 → 5-diphospho-1D-myo-inositol pentakisphosphate + ADP | cytoplasm | - | KCS1 [A0A109UZY6_9SACH] | -
6PP-IP5 pyrophosphorylation to 5,6-PP2-IP4 (No1) | 6-diphospho-1D-myo-inositol pentakisphosphate + ATP + 2 H+ + 7.8468e-07 prot_A0A109UZY6 → 5,6-bis(diphospho)-1D-myo-inositol tetrakisphosphate + ADP + H2O | cytoplasm | - | KCS1 [A0A109UZY6_9SACH] | -
diphosphoinositol-1,3,4,6-tetrakisphosphate synthase (No1) | ATP + 5 H+ + myo-inositol 1,3,4,5,6-pentakisphosphate + 2 phosphate + 7.8468e-07 prot_A0A109UZY6 → 5,6-bis(diphospho)-1D-myo-inositol tetrakisphosphate + ADP + 2 H2O | cytoplasm | - | KCS1 [A0A109UZY6_9SACH] | -
L-isoleucine transport | L-isoleucine [vacuole] → L-isoleucine [cytoplasm] | several | - | ATG22 [A0A120K1L1_9SACH] | -
L-isoleucine transport (reversible) | L-isoleucine [cytoplasm] → L-isoleucine [vacuole] | several | - | ATG22 [A0A120K1L1_9SACH] | -
L-isoleucine transport | H+ [vacuole] + L-isoleucine [vacuole] → H+ [cytoplasm] + L-isoleucine [cytoplasm] | several | - | AVT3 [YKL146W] or AVT4 [A0A109UY48_9SACH] | -
L-leucine transport, vacuoluar | L-leucine [vacuole] → L-leucine [cytoplasm] | several | - | ATG22 [A0A120K1L1_9SACH] | -
L-leucine transport, vacuoluar (reversible) | L-leucine [cytoplasm] → L-leucine [vacuole] | several | - | ATG22 [A0A120K1L1_9SACH] | -
L-leucine transport, vacuoluar | H+ [vacuole] + L-leucine [vacuole] → H+ [cytoplasm] + L-leucine [cytoplasm] | several | - | AVT3 [YKL146W] or AVT4 [A0A109UY48_9SACH] | -
L-tyrosine transport | L-tyrosine [vacuole] → L-tyrosine [cytoplasm] | several | - | ATG22 [A0A120K1L1_9SACH] | -
L-tyrosine transport (reversible) | L-tyrosine [cytoplasm] → L-tyrosine [vacuole] | several | - | ATG22 [A0A120K1L1_9SACH] | -
L-tyrosine transport | H+ [vacuole] + L-tyrosine [vacuole] → H+ [cytoplasm] + L-tyrosine [cytoplasm] | several | - | AVT3 [YKL146W] or AVT4 [A0A109UY48_9SACH] | -

Genes: TSC3, LCB2, LCB1, VPS15, VPS34, YMR1, AW171_hschr31547, INP53, AVT3, AVT4, ATG22, KCS1

Subsystem: Autophagy - yeast